A KEGG organism pathway
Organism: Rickettsia asiatica (Prokaryotes > Bacteria > Alphaproteobacteria > Rickettsia)
The steps and any description are KEGG's general ones. This genome's genes are matched to them by orthology.

[Reactions]
* UDP-N-acetyl-alpha-D-glucosamine => UDP-N-acetyl-3-(1-carboxyvinyl)-D-glucosamine. Phosphoenolpyruvate + UDP-N-acetyl-alpha-D-glucosamine <=> UDP-N-acetyl-3-(1-carboxyvinyl)-D-glucosamine + Orthophosphate (R00660, EC 2.5.1.7). Catalysed by UDP-N-acetylglucosamine 1-carboxyvinyltransferase: murA (RAS_10010).
* UDP-N-acetyl-3-(1-carboxyvinyl)-D-glucosamine => UDP-N-acetylmuramate. UDP-N-acetylmuramate + NAD+ <=> UDP-N-acetyl-3-(1-carboxyvinyl)-D-glucosamine + NADH + H+ (R03191, EC 1.3.1.98). Catalysed by UDP-N-acetylmuramate dehydrogenase: murB (RAS_03990).
* UDP-N-acetylmuramate => UDP-N-acetylmuramoyl-L-alanine. ATP + UDP-N-acetylmuramate + L-Alanine <=> ADP + Orthophosphate + UDP-N-acetylmuramoyl-L-alanine (R03193, EC 6.3.2.8). Catalysed by UDP-N-acetylmuramate--alanine ligase: murC (RAS_03980).
* UDP-N-acetylmuramoyl-L-alanine => UDP-N-acetylmuramoyl-L-alanyl-D-glutamate. ATP + UDP-N-acetylmuramoyl-L-alanine + D-Glutamate <=> ADP + Orthophosphate + UDP-N-acetylmuramoyl-L-alanyl-D-glutamate (R02783, EC 6.3.2.9). Catalysed by UDP-N-acetylmuramoylalanine--D-glutamate ligase: murD (RAS_06960).
* UDP-N-acetylmuramoyl-L-alanyl-gamma-D-glutamyl-L-lysine + D-Alanyl-D-alanine => UDPMurNAc(oyl-L-Ala-D-gamma-Glu-L-Lys-D-Ala-D-Ala). ATP + UDP-N-acetylmuramoyl-L-alanyl-gamma-D-glutamyl-L-lysine + D-Alanyl-D-alanine <=> ADP + Orthophosphate + UDPMurNAc(oyl-L-Ala-D-gamma-Glu-L-Lys-D-Ala-D-Ala) (R04573, EC 6.3.2.10). Catalysed by UDP-N-acetylmuramoyl-tripeptide--D-alanyl-D-alanine ligase: murF (RAS_10290).
* UDPMurNAc(oyl-L-Ala-D-gamma-Glu-L-Lys-D-Ala-D-Ala) + di-trans,poly-cis-Undecaprenyl phosphate => MurAc(oyl-L-Ala-D-gamma-Glu-L-Lys-D-Ala-D-Ala)-diphospho-undecaprenol. UDPMurNAc(oyl-L-Ala-D-gamma-Glu-L-Lys-D-Ala-D-Ala) + di-trans,poly-cis-Undecaprenyl phosphate <=> UMP + MurAc(oyl-L-Ala-D-gamma-Glu-L-Lys-D-Ala-D-Ala)-diphospho-undecaprenol (R05629, EC 2.7.8.13). Catalysed by phospho-N-acetylmuramoyl-pentapeptide-transferase: mraY (RAS_10280).
* MurAc(oyl-L-Ala-D-gamma-Glu-L-Lys-D-Ala-D-Ala)-diphospho-undecaprenol => Undecaprenyl-diphospho-N-acetylmuramoyl-(N-acetylglucosamine)-L-alanyl-gamma-D-glutamyl-L-lysyl-D-alanyl-D-alanine. MurAc(oyl-L-Ala-D-gamma-Glu-L-Lys-D-Ala-D-Ala)-diphospho-undecaprenol + UDP-N-acetyl-alpha-D-glucosamine <=> Undecaprenyl-diphospho-N-acetylmuramoyl-(N-acetylglucosamine)-L-alanyl-gamma-D-glutamyl-L-lysyl-D-alanyl-D-alanine + UDP (R05662, EC 2.4.1.227). Catalysed by UDP-N-acetylglucosamine--N-acetylmuramyl-(pentapeptide) pyrophosphoryl-undecaprenol N-acetylglucosamine transferase: murG (RAS_06940).
* UDP-N-acetylmuramoyl-L-alanyl-D-glutamate => UDP-N-acetylmuramoyl-L-alanyl-gamma-D-glutamyl-meso-2,6-diaminopimelate. ATP + UDP-N-acetylmuramoyl-L-alanyl-D-glutamate + meso-2,6-Diaminoheptanedioate <=> ADP + Orthophosphate + UDP-N-acetylmuramoyl-L-alanyl-gamma-D-glutamyl-meso-2,6-diaminopimelate (R02788, EC 6.3.2.13). Catalysed by UDP-N-acetylmuramoyl-L-alanyl-D-glutamate--2,6-diaminopimelate ligase: murE (RAS_10320).
* UDP-N-acetylmuramoyl-L-alanyl-gamma-D-glutamyl-meso-2,6-diaminopimelate + D-Alanyl-D-alanine => UDP-N-acetylmuramoyl-L-alanyl-D-glutamyl-6-carboxy-L-lysyl-D-alanyl-D-alanine. ATP + UDP-N-acetylmuramoyl-L-alanyl-gamma-D-glutamyl-meso-2,6-diaminopimelate + D-Alanyl-D-alanine <=> ADP + Orthophosphate + UDP-N-acetylmuramoyl-L-alanyl-D-glutamyl-6-carboxy-L-lysyl-D-alanyl-D-alanine (R04617, EC 6.3.2.10). Catalysed by UDP-N-acetylmuramoyl-tripeptide--D-alanyl-D-alanine ligase: murF.
* UDP-N-acetylmuramoyl-L-alanyl-D-glutamyl-6-carboxy-L-lysyl-D-alanyl-D-alanine + di-trans,poly-cis-Undecaprenyl phosphate => Undecaprenyl-diphospho-N-acetylmuramoyl-L-alanyl-D-glutamyl-meso-2,6-diaminopimeloyl-D-alanyl-D-alanine. UDP-N-acetylmuramoyl-L-alanyl-D-glutamyl-6-carboxy-L-lysyl-D-alanyl-D-alanine + di-trans,poly-cis-Undecaprenyl phosphate <=> UMP + Undecaprenyl-diphospho-N-acetylmuramoyl-L-alanyl-D-glutamyl-meso-2,6-diaminopimeloyl-D-alanyl-D-alanine (R05630, EC 2.7.8.13). Catalysed by phospho-N-acetylmuramoyl-pentapeptide-transferase: mraY.
* Undecaprenyl-diphospho-N-acetylmuramoyl-L-alanyl-D-glutamyl-meso-2,6-diaminopimeloyl-D-alanyl-D-alanine => Undecaprenyl-diphospho-N-acetylmuramoyl-(N-acetylglucosamine)-L-alanyl-D-glutamyl-meso-2,6-diaminopimeloyl-D-alanyl-D-alanine. Undecaprenyl-diphospho-N-acetylmuramoyl-L-alanyl-D-glutamyl-meso-2,6-diaminopimeloyl-D-alanyl-D-alanine + UDP-N-acetyl-alpha-D-glucosamine <=> Undecaprenyl-diphospho-N-acetylmuramoyl-(N-acetylglucosamine)-L-alanyl-D-glutamyl-meso-2,6-diaminopimeloyl-D-alanyl-D-alanine + UDP (R05032, EC 2.4.1.227). Catalysed by UDP-N-acetylglucosamine--N-acetylmuramyl-(pentapeptide) pyrophosphoryl-undecaprenol N-acetylglucosamine transferase: murG.
* UDP-N-acetyl-3-(1-carboxyvinyl)-D-glucosamine => UDP-N-acetylmuramate. UDP-N-acetylmuramate + NADP+ <=> UDP-N-acetyl-3-(1-carboxyvinyl)-D-glucosamine + NADPH + H+ (R03192, EC 1.3.1.98). Catalysed by UDP-N-acetylmuramate dehydrogenase: murB.
* D-Alanine <=> D-Alanyl-D-alanine. ATP + 2 D-Alanine <=> ADP + Orthophosphate + D-Alanyl-D-alanine (R01150, EC 6.3.2.4). Catalysed by D-alanine-D-alanine ligase: ddl (RAS_04000).
* trans,trans-Farnesyl diphosphate => di-trans,poly-cis-Undecaprenyl diphosphate. trans,trans-Farnesyl diphosphate + 8 Isopentenyl diphosphate <=> di-trans,poly-cis-Undecaprenyl diphosphate + 8 Diphosphate (R06447, EC 2.5.1.31). Catalysed by undecaprenyl diphosphate synthase: uppS (RAS_06690).

[Other genes on the map]
* mrcA (RAS_13770): penicillin-binding protein 1A [K05366; EC 2.4.99.28, 3.4.16.4]
* RAS_06950: cell division protein FtsW [K03588; EC 2.4.99.28]
* RAS_09080: hypothetical protein [K05837; EC 2.4.99.28]
* RAS_09730: penicillin-binding protein 2 [K05515; EC 3.4.16.4]
* RAS_09770: penicillin-binding protein [K03587; EC 3.4.16.4]
* RAS_07240: D-alanyl-D-alanine carboxypeptidase [K07258; EC 3.4.16.4]

This pathway is Peptidoglycan biosynthesis - Rickettsia asiatica.
KEGG pathway ras00550
Class: Metabolism > Glycan biosynthesis and metabolism
